A KEGG organism pathway
Organism: Bacillus xiamenensis (Prokaryotes > Bacteria > Bacilli > Bacillus)
The steps and any description are KEGG's general ones. This genome's genes are matched to them by orthology.

Genes
  BK049_03090: long-chain fatty acid--CoA ligase [K01897; EC 6.2.1.3]
  BK049_14435: long-chain fatty acid--CoA ligase [K01897; EC 6.2.1.3]
  BK049_14245: NADP-dependent isocitrate dehydrogenase [K00031; EC 1.1.1.42]
  BK049_17955: hydroxymethylglutaryl-CoA lyase [K01640; EC 4.1.3.4]
  BK049_03470: catalase [K03781; EC 1.11.1.6]
  BK049_08415: catalase [K03781; EC 1.11.1.6]
  BK049_17595: superoxide dismutase [K04565; EC 1.15.1.1]
  BK049_15775: superoxide dismutase [K04564; EC 1.15.1.1]
  BK049_17625: superoxide dismutase [K04564; EC 1.15.1.1]

The pathway described above: Peroxisome - Bacillus xiamenensis
KEGG pathway bxi04146
Class: Cellular Processes > Transport and catabolism
